MapMan bin: Cellular respiration > oxidative phosphorylation > NADH dehydrogenase complex > non-core modules > beta subcomplex > component NDUFB11
Species: Durio zibethinus
Database: MapMan bin assignment (PLAZA 5.0)
Identifier: 2.4.1.4.2.9
Parent bin: Cellular respiration > oxidative phosphorylation > NADH dehydrogenase complex > non-core modules > beta subcomplex

Genes assigned to this bin (2):
- Duzib128G1036
- Duzib093G1593
